Glycerophospholipid metabolism in Chitinophaga costaii

Class: Membrane lipid metabolism. Proteins placed by automatic annotation (unreviewed entries).

Member: glycerol-3-phosphate dehydrogenase [NAD(P)(+)] (EC 1.1.1.94); glycerol-3-phosphate dehydrogenase (NAD(+)) (EC 1.1.1.8). Genes: gpsA (GA0116948_11653, A0A1C4FR73)
  sn-glycerol 3-phosphate + NAD(+) = dihydroxyacetone phosphate + NADH + H(+) [RHEA:11092]
  sn-glycerol 3-phosphate + NADP(+) = dihydroxyacetone phosphate + NADPH + H(+) [RHEA:11096]
